Target: Slc8b1
Organism: Rattus norvegicus (translated from human by orthology)
Evidence: text mining, prediction, high-throughput screens or automatic expansion of pathway diagrams; not curated as such by hand
Identifier: Q6AXS0
Protein name: Mitochondrial sodium/calcium exchanger protein

Text-mined or predicted regulation:
1. Signalling regulators without a cited paper, each acts on Slc8b1: Pink1 [REACH]
2. Transcription factors without a cited paper, each regulates transcription of Slc8b1: A0A8I5ZMQ8, Egr1, Esr1, Ets1, Fos, Foxa1, Foxp1, Tfap2c [PAZAR, DoRothEA confidence D]; A0A8I6GBK7, Adnp, Thap1, Zfp1007l1, Zfp273l-ps1, Znf24 [ReMap, DoRothEA confidence D]
3. Phosphorylation at Ser258 by Pink1 [REACH]